L-leucine degradation in Aspergillus parasiticus

Class: Amino-acid degradation. Proteins placed by automatic annotation (unreviewed entries).

Sub-pathway: (S)-3-hydroxy-3-methylglutaryl-CoA from 3-isovaleryl-CoA
Step 2 of 3: methylcrotonoyl-CoA carboxylase (EC 6.4.1.4). Genes: BDV34DRAFT_204665 (A0A5N6D5Q6)
  3-methylbut-2-enoyl-CoA + hydrogencarbonate + ATP = 3-methyl-(2E)-glutaconyl-CoA + ADP + phosphate + H(+) [RHEA:13589]

Not placed at a step:
Member: propionyl-CoA carboxylase (EC 6.4.1.3). Genes: BDV34DRAFT_105190 (A0A5N6DJC7)
  propanoyl-CoA + hydrogencarbonate + ATP = (S)-methylmalonyl-CoA + ADP + phosphate + H(+) [RHEA:23720]
  butanoyl-CoA + hydrogencarbonate + ATP = (2S)-ethylmalonyl-CoA + ADP + phosphate + H(+) [RHEA:59520]
